miR-375 (seed UUGUUCG)
Macaca mulatta, TargetScanHuman 8.0

Members: mml-miR-375 UUUGUUCGUUCGGCUCGCGUGA

Method: default predictions from seed matches in 3' UTRs; a lower score predicts stronger repression; sites lie in this species' sequence aligned to the human 3' UTR, and genes are matched by the human symbol

Cumulative weighted context++ score -0.4 or lower (5):
- C2H3orf38 (chromosome 2 C3orf38 homolog)
- ELAVL4 (ELAV like RNA binding protein 4)
- HLCS (holocarboxylase synthetase)
- PAX2 (paired box 2)
- ZFP36L2 (ZFP36 ring finger protein like 2)

Score from -0.4 to -0.2 (33):
HNF1B, USPL1, IFT20, DESI1, GRIN2B, UBE2E2, LRP5, SOX12, C19H19orf44, ATP1B1, RBM24, EIF4G3, AL117190.3, C8orf86, RBPJ, RPN1, YBX1, HOXA5, LRAT, JAK2, POU4F1, GREM2, PIPOX, PAX6, MXI1,
CCDC39, ATXN7, SHOX2, CEPT1, XPR1, CNIH4, PIP4P2, ISL2

Score weaker than -0.2, or not scored (262):
ATG2B, KLF12, RASSF4, SLC11A2, C7orf60, PDE3A, MLLT1, UBA2, PITPNA, KLHL3, ASCL1, ARL4C, ZFYVE26, FKBP5, AP1S1, FAM168B, CAST, MAPRE2, AC006372.1, MBNL3, EIF4H, DIP2C, SACK1F, CCND2, ZNF366,
RORB, CASZ1, RNF126, CCDC117, PACSIN1, SLC2A8, CDKN2C, CCDC171, DDX52, EHMT1, ARHGEF12, EMC3, SGIP1, RASSF8, NFIX, HOXD12, TCF4, TMEM26, MIER3, BACH2, VTI1A, HS3ST3B1, HNRNPD, VPS53, COL4A4,
MED13, ADAT2, GATA6, PTPN3, FRRS1, SPAG9, EIF3H, SOX14, AP5M1, NBEA, DNAJC16, STX7, UBE3A, PDGFA, ATXN1, NLK, KCNE3, ENAH, CCDC176, EBF3, LSM12, MSL2, PRDM16, WNT8B, SYNJ2BP,
SPRY3, INSR, SHANK3, CREBZF, ING5, SHB, BCORL1, GPM6A, ATXN7L1, EPHA4, TMEM65, PDE5A, SENP2, ORMDL2, HIVEP2, ANGEL2, NAT10, HSPH1, SLC16A2, IGFBP4, RS1, LUC7L2, SLC4A4, AKAP1, ATG14,
C17orf85, WWC2, FLG2, KLF5, RBM27, KLHL9, BNC2, SFXN1, TNPO1, TCF12, AHR, SKI, RBM48, GMFB, KIAA1549L, SOX6, CPPED1, AKIRIN1, QKI, CHSY1, KCNAB3, KLF4, PIAS1, PDPK1, ZRANB1,
SGMS1, CADM1, PPP2R2A, IGSF10, BLTP3B, SOCS4, SYP, VAT1L, NOTCH2, JUND, KIAA1199, GRM5, RP11-1055B8.7, TEAD1, ZBTB20, KLLN, PALS1, CHRNB1, NDUFB9, SCN2B, PDGFC, MATR3, MAP3K1, SEMA6D, KCNJ3,
CDC37L1, CDK5R1, SYPL2, SAR1A, RMDN3, NFIA, SERBP1, QTMAN, NR5A2, MBNL1, PRP4K, HAS2, DST, ABRAXAS2, ELAVL3, MYO9A, DIAPH2, AC140061.12, UNC13A, INSIG2, EIF1, PURB, KLF8, FTSJ3, SOCS5,
GPATCH2L, INSM1, PRKD1, HOXA3, EPB41L2, AGPS, PLPP3, FZD4, MSI1, TBC1D9, PDE4D, ARHGAP35, CSRNP2, ABI2, PDE11A, SETBP1, ANKHD1, LHX9, IKZF3, PHLDA1, TRPS1, CHD7, CEP41, SRRM3, PDK3,
SLC25A12, TNPO3, OTUD7B, PLXNA4, HERPUD1, ADGRL1, GRIK2, MEIS1, GPR39, DLG3, ARAP2, PATZ1, BMPR2, RASSF2, LYSMD3, TSC22D2, MTCL3, MOB1A, EXT2, ACSL3, IKZF4, C15orf41, C7orf55-LUC7L2, DACH1, B3GAT2,
TSC1, ZFPM2, RBM47, OTP, SLC7A11, USP1, AEBP2, RTF1, TIMM8A, ELAVL2, NUFIP2, PTPN4, YWHAB, MAL2, ELK4, CBX2, SYTL3, ERC1, ZFHX4, CORO2A, SP1, GATAD2A, LMLN, C15orf54, GALNT15,
PLEKHA3, DPY19L3, SLC31A1, IFT74, SETX, SOX21, NR6A1, GOSR1, UST, GREB1L, CYP7B1, PPARGC1B
